# Protein homeostasis > ubiquitin-proteasome system > 26S proteasome > 20S core particle

Organism: Durio zibethinus
Source: MapMan bin assignment (PLAZA 5.0)

Protein homeostasis > ubiquitin-proteasome system > 26S proteasome > 20S core particle > alpha-type components (20):
Duzib168G2398 Duzib093G1628 Duzib187G1428 Duzib147G0544 Duzib168G1707 Duzib132G0276 Duzib264G0335 Duzib192G0206 Duzib150G1512 Duzib235G1056 Duzib160G0218 Duzib150G0677 Duzib116G0719 Duzib170G0395 Duzib041G0309 Duzib150G0912 Duzib147G0860 Duzib264G0813 Duzib235G0618 Duzib248G1010

Protein homeostasis > ubiquitin-proteasome system > 26S proteasome > 20S core particle > beta-type components (17):
- Duzib168G0804
- Duzib041G0810
- Duzib147G0622
- Duzib138G1909
- Duzib205G0787
- Duzib177G1218
- Duzib212G0469
- Duzib268G0982
- Duzib093G1643
- Duzib106G0507
- Duzib116G0378
- Duzib133G0737
- Duzib251G0571
- Duzib187G1719
- Duzib151G0089
- Duzib150G0262
- Duzib128G1806

Identifier: 19.2.5.1
Parent bin: Protein homeostasis > ubiquitin-proteasome system > 26S proteasome
Child terms with annotated genes: Protein homeostasis > ubiquitin-proteasome system > 26S proteasome > 20S core particle > alpha-type components (20); Protein homeostasis > ubiquitin-proteasome system > 26S proteasome > 20S core particle > beta-type components (17)
